# RNA > regulation of transcription > Psudo ARR transcription factor family

Organism: Physcomitrium patens
Source: MapMan bin assignment (MapMan 3, cosmoss V1.6)

Genes assigned to this bin (7):
- Pp1s81_144V6.2
- Pp1s412_35V6.1
- Pp1s81_131V6.3
- Pp1s81_131V6.1
- Pp1s81_131V6.2
- Pp1s412_23V6.1
- Pp1s81_144V6.1

Identifier: 27.3.66
Parent bin: RNA > regulation of transcription
